# Purine metabolism - Streptococcus macedonicus
KEGG pathway smn00230
Organism: Streptococcus macedonicus (Prokaryotes > Bacteria > Bacilli > Streptococcus)
The steps and any description are KEGG's general ones. This genome's genes are matched to them by orthology.
Class: Metabolism > Nucleotide metabolism

[De novo purine biosynthesis, PRPP + glutamine => IMP (module M00048, complete in this genome)]
1) 5-Phospho-alpha-D-ribose 1-diphosphate + L-Glutamine => 5-Phosphoribosylamine. 5-Phosphoribosylamine + Diphosphate + L-Glutamate <=> L-Glutamine + 5-Phospho-alpha-D-ribose 1-diphosphate + H2O (R01072, EC 2.4.2.14). Catalysed by amidophosphoribosyltransferase: purF (SMA_0030).
2) 5-Phosphoribosylamine => 5'-Phosphoribosylglycinamide. ATP + 5-Phosphoribosylamine + Glycine <=> ADP + Orthophosphate + 5'-Phosphoribosylglycinamide (R04144, EC 6.3.4.13). Catalysed by phosphoribosylamine---glycine ligase: purD (SMA_0106).
3) 5'-Phosphoribosylglycinamide => 5'-Phosphoribosyl-N-formylglycinamide. 10-Formyltetrahydrofolate + 5'-Phosphoribosylglycinamide <=> Tetrahydrofolate + 5'-Phosphoribosyl-N-formylglycinamide (R04325, EC 2.1.2.2). Catalysed by phosphoribosylglycinamide formyltransferase 1: purN (SMA_0032).
4) 5'-Phosphoribosyl-N-formylglycinamide => 2-(Formamido)-N1-(5'-phosphoribosyl)acetamidine. ATP + 5'-Phosphoribosyl-N-formylglycinamide + L-Glutamine + H2O <=> ADP + Orthophosphate + 2-(Formamido)-N1-(5'-phosphoribosyl)acetamidine + L-Glutamate (R04463, EC 6.3.5.3). Catalysed by phosphoribosylformylglycinamidine synthase: purL (SMA_0029).
5) 2-(Formamido)-N1-(5'-phosphoribosyl)acetamidine => Aminoimidazole ribotide. ATP + 2-(Formamido)-N1-(5'-phosphoribosyl)acetamidine <=> ADP + Orthophosphate + Aminoimidazole ribotide (R04208, EC 6.3.3.1). Catalysed by phosphoribosylformylglycinamidine cyclo-ligase: purM (SMA_0031).
6) Aminoimidazole ribotide => 5-Carboxyamino-1-(5-phospho-D-ribosyl)imidazole. ATP + Aminoimidazole ribotide + HCO3- <=> ADP + Orthophosphate + 5-Carboxyamino-1-(5-phospho-D-ribosyl)imidazole (R07404, EC 6.3.4.18). Catalysed by 5-(carboxyamino)imidazole ribonucleotide synthase: purK (SMA_0109).
7) 5-Carboxyamino-1-(5-phospho-D-ribosyl)imidazole <=> 1-(5-Phospho-D-ribosyl)-5-amino-4-imidazolecarboxylate (R07405, EC 5.4.99.18). Catalysed by 5-(carboxyamino)imidazole ribonucleotide mutase: purE (SMA_0108).
8) 1-(5-Phospho-D-ribosyl)-5-amino-4-imidazolecarboxylate <=> 1-(5'-Phosphoribosyl)-5-amino-4-(N-succinocarboxamide)-imidazole. ATP + 1-(5-Phospho-D-ribosyl)-5-amino-4-imidazolecarboxylate + L-Aspartate <=> ADP + Orthophosphate + 1-(5'-Phosphoribosyl)-5-amino-4-(N-succinocarboxamide)-imidazole (R04591, EC 6.3.2.6). Catalysed by phosphoribosylaminoimidazole-succinocarboxamide synthase: purC (SMA_0028).
9) 1-(5'-Phosphoribosyl)-5-amino-4-(N-succinocarboxamide)-imidazole <=> 1-(5'-Phosphoribosyl)-5-amino-4-imidazolecarboxamide. 1-(5'-Phosphoribosyl)-5-amino-4-(N-succinocarboxamide)-imidazole <=> Fumarate + 1-(5'-Phosphoribosyl)-5-amino-4-imidazolecarboxamide (R04559, EC 4.3.2.2). Catalysed by adenylosuccinate lyase: purB (SMA_0111).
10) 1-(5'-Phosphoribosyl)-5-amino-4-imidazolecarboxamide => 1-(5'-Phosphoribosyl)-5-formamido-4-imidazolecarboxamide. 10-Formyltetrahydrofolate + 1-(5'-Phosphoribosyl)-5-amino-4-imidazolecarboxamide <=> Tetrahydrofolate + 1-(5'-Phosphoribosyl)-5-formamido-4-imidazolecarboxamide (R04560, EC 2.1.2.3). Catalysed by phosphoribosylaminoimidazolecarboxamide formyltransferase / IMP cyclohydrolase: purH (SMA_0034).
11) 1-(5'-Phosphoribosyl)-5-formamido-4-imidazolecarboxamide <=> IMP. IMP + H2O <=> 1-(5'-Phosphoribosyl)-5-formamido-4-imidazolecarboxamide (R01127, EC 3.5.4.10). Catalysed by phosphoribosylaminoimidazolecarboxamide formyltransferase / IMP cyclohydrolase: purH.

[Guanine ribonucleotide biosynthesis, IMP => GDP,GTP (module M00050, complete in this genome)]
1) IMP => Xanthosine 5'-phosphate. IMP + NAD+ + H2O <=> Xanthosine 5'-phosphate + NADH + H+ (R01130, EC 1.1.1.205). Catalysed by IMP dehydrogenase: guaB (SMA_2183).
2) Xanthosine 5'-phosphate => GMP. ATP + Xanthosine 5'-phosphate + Ammonia <=> AMP + Diphosphate + GMP (R01230, EC 6.3.5.2). Catalysed by GMP synthase (glutamine-hydrolysing): yfeJ (SMA_0847), guaA (SMA_0977). Alternatively: ATP + Xanthosine 5'-phosphate + L-Glutamine + H2O <=> AMP + Diphosphate + GMP + L-Glutamate (R01231, EC 6.3.5.2). Catalysed by GMP synthase (glutamine-hydrolysing): yfeJ, guaA.
3) GMP <=> GDP. ATP + GMP <=> ADP + GDP (R00332, EC 2.7.4.8). Catalysed by guanylate kinase: gmk (SMA_0455).
4) GDP <=> GTP. ATP + GDP <=> ADP + GTP (R00330, EC 2.7.4.6). Catalysed by nucleoside-diphosphate kinase: ndk (SMA_1445).

[Adenine ribonucleotide biosynthesis, IMP => ADP,ATP (module M00049, complete in this genome)]
1) IMP => N6-(1,2-Dicarboxyethyl)-AMP. GTP + IMP + L-Aspartate <=> GDP + Orthophosphate + N6-(1,2-Dicarboxyethyl)-AMP (R01135, EC 6.3.4.4). Catalysed by adenylosuccinate synthase: purA (SMA_2082).
2) N6-(1,2-Dicarboxyethyl)-AMP => AMP. N6-(1,2-Dicarboxyethyl)-AMP <=> Fumarate + AMP (R01083, EC 4.3.2.2). Catalysed by adenylosuccinate lyase: purB.
3) AMP <=> ADP. ATP + AMP <=> 2 ADP (R00127, EC 2.7.4.3). Catalysed by adenylate kinase: adk (SMA_0071).
4) ADP <=> ATP. ATP + NDP <=> ADP + Nucleoside triphosphate (R00331, EC 2.7.4.6). Catalysed by nucleoside-diphosphate kinase: ndk.

[Deoxyribonucleotide biosynthesis, ADP/GDP/CDP/UDP => dATP/dGTP/dCTP/dUTP (module M00053, complete in this genome)]
1) ADP => dADP. dADP + Thioredoxin disulfide + H2O <=> Thioredoxin + ADP (R02017, EC 1.17.4.1). Catalysed by ribonucleoside-diphosphate reductase alpha chain: nrdE (SMA_0490), nrdE (SMA_0649); ribonucleoside-diphosphate reductase beta chain: nrdF (SMA_0491), nrdF (SMA_0493), nrdF (SMA_0648).
2) dADP <=> dATP. ATP + dADP <=> ADP + dATP (R01137, EC 2.7.4.6). Catalysed by nucleoside-diphosphate kinase: ndk.
3) New starting compound: GDP => dGDP. dGDP + Thioredoxin disulfide + H2O <=> GDP + Thioredoxin (R02019, EC 1.17.4.1). Catalysed by ribonucleoside-diphosphate reductase alpha chain: nrdE; ribonucleoside-diphosphate reductase beta chain: nrdF.
4) dGDP <=> dGTP. ATP + dGDP <=> ADP + dGTP (R01857, EC 2.7.4.6). Catalysed by nucleoside-diphosphate kinase: ndk.
5) New starting compound: CDP => dCDP. dCDP + Thioredoxin disulfide + H2O <=> Thioredoxin + CDP (R02024, EC 1.17.4.1). Catalysed by ribonucleoside-diphosphate reductase alpha chain: nrdE; ribonucleoside-diphosphate reductase beta chain: nrdF.
6) dCDP => dCTP. ATP + dCDP <=> ADP + dCTP (R02326, EC 2.7.4.6). Catalysed by nucleoside-diphosphate kinase: ndk.
7) New starting compound: UDP => dUDP. dUDP + Thioredoxin disulfide + H2O <=> Thioredoxin + UDP (R02018, EC 1.17.4.1). Catalysed by ribonucleoside-diphosphate reductase alpha chain: nrdE; ribonucleoside-diphosphate reductase beta chain: nrdF.
8) dUDP => dUTP. ATP + dUDP <=> ADP + dUTP (R02331, EC 2.7.4.6). Catalysed by nucleoside-diphosphate kinase: ndk.

[Further reactions]
- Adenosine => Inosine. Adenosine + H2O <=> Inosine + Ammonia (R01560, EC 3.5.4.4). Catalysed by adenosine deaminase: add (SMA_1490).
- Inosine <=> Hypoxanthine. Inosine + Orthophosphate <=> Hypoxanthine + alpha-D-Ribose 1-phosphate (R01863, EC 2.4.2.1). Catalysed by purine-nucleoside phosphorylase: punA (SMA_0846); purine-nucleoside phosphorylase: deoD (SMA_0850).
- Guanosine <=> Guanine. Guanosine + Orthophosphate <=> Guanine + alpha-D-Ribose 1-phosphate (R02147, EC 2.4.2.1). Catalysed by purine-nucleoside phosphorylase: punA; purine-nucleoside phosphorylase: deoD.
- D-Ribose 5-phosphate => 5-Phospho-alpha-D-ribose 1-diphosphate. ATP + D-Ribose 5-phosphate <=> AMP + 5-Phospho-alpha-D-ribose 1-diphosphate (R01049, EC 2.7.6.1). Catalysed by ribose-phosphate pyrophosphokinase: prs1 (SMA_0023), prs (SMA_0937).
- 1-(5'-Phosphoribosyl)-5-amino-4-imidazolecarboxamide <=> 5-Amino-4-imidazolecarboxyamide. 1-(5'-Phosphoribosyl)-5-amino-4-imidazolecarboxamide + Diphosphate <=> 5-Amino-4-imidazolecarboxyamide + 5-Phospho-alpha-D-ribose 1-diphosphate (R04378, EC 2.4.2.7). Catalysed by adenine phosphoribosyltransferase: apt (SMA_0755).
- Hypoxanthine => IMP. IMP + Diphosphate <=> Hypoxanthine + 5-Phospho-alpha-D-ribose 1-diphosphate (R01132, EC 2.4.2.8). Catalysed by hypoxanthine phosphoribosyltransferase: hpt (SMA_0014).
- Adenine <=> Deoxyadenosine. Deoxyadenosine + Orthophosphate <=> Adenine + 2-Deoxy-D-ribose 1-phosphate (R02557, EC 2.4.2.1). Catalysed by purine-nucleoside phosphorylase: punA; purine-nucleoside phosphorylase: deoD.
- dAMP <=> dADP. ATP + dAMP <=> ADP + dADP (R01547, EC 2.7.4.3). Catalysed by adenylate kinase: adk.
- Deoxyadenosine => Deoxyinosine. Deoxyadenosine + H2O <=> Deoxyinosine + Ammonia (R02556, EC 3.5.4.4). Catalysed by adenosine deaminase: add.
- Deoxyinosine <=> Hypoxanthine. Deoxyinosine + Orthophosphate <=> Hypoxanthine + 2-Deoxy-D-ribose 1-phosphate (R02748, EC 2.4.2.1). Catalysed by purine-nucleoside phosphorylase: punA; purine-nucleoside phosphorylase: deoD.
- AMP <=> Adenine. AMP + Diphosphate <=> Adenine + 5-Phospho-alpha-D-ribose 1-diphosphate (R00190, EC 2.4.2.7). Catalysed by adenine phosphoribosyltransferase: apt.
- Adenosine <=> Adenine. Adenosine + Orthophosphate <=> Adenine + alpha-D-Ribose 1-phosphate (R01561, EC 2.4.2.1). Catalysed by purine-nucleoside phosphorylase: punA; purine-nucleoside phosphorylase: deoD.
- Xanthine => Xanthosine 5'-phosphate. Xanthosine 5'-phosphate + Diphosphate <=> Xanthine + 5-Phospho-alpha-D-ribose 1-diphosphate (R02142, EC 2.4.2.22, 2.4.2.8). Catalysed by hypoxanthine phosphoribosyltransferase: hpt; xanthine phosphoribosyltransferase: xpt (SMA_0958).
- Xanthosine <=> Xanthine. Xanthosine + Orthophosphate <=> Xanthine + alpha-D-Ribose 1-phosphate (R02297, EC 2.4.2.1). Catalysed by purine-nucleoside phosphorylase: punA; purine-nucleoside phosphorylase: deoD.
- P1,P4-Bis(5'-adenosyl)tetraphosphate => ADP. P1,P4-Bis(5'-adenosyl)tetraphosphate + H2O <=> 2 ADP (R00125, EC 3.6.1.41). Catalysed by bis(5'-nucleosyl)-tetraphosphatase (symmetrical): yqeK (SMA_1772).
- ATP => dATP. ATP + Formate <=> dATP + CO2 + H2O (R11634, EC 1.1.98.6). Catalysed by ribonucleoside-triphosphate reductase (formate): nrdD (SMA_2105).
- GMP => IMP. IMP + Ammonia + NADP+ <=> GMP + NADPH + H+ (R01134, EC 1.7.1.7). Catalysed by GMP reductase: guaC (SMA_0953).
- Guanine => GMP. GMP + Diphosphate <=> Guanine + 5-Phospho-alpha-D-ribose 1-diphosphate (R01229, EC 2.4.2.22, 2.4.2.8). Catalysed by hypoxanthine phosphoribosyltransferase: hpt; xanthine phosphoribosyltransferase: xpt.
- dGTP => dGMP. dGTP + H2O <=> dGMP + Diphosphate (R01855, EC 3.6.1.-). Catalysed by XTP/dITP diphosphohydrolase: SMA_1713.
- dGMP <=> dGDP. ATP + dGMP <=> ADP + dGDP (R02090, EC 2.7.4.8). Catalysed by guanylate kinase: gmk.
- N6-Succino-2-amino-2'-deoxyadenylate => dZMP. N6-Succino-2-amino-2'-deoxyadenylate <=> dZMP + Fumarate (R12851, EC 4.3.2.2). Catalysed by adenylosuccinate lyase: purB.
- dZMP => dZDP. dZMP + ATP <=> dZDP + ADP (R12852, EC 2.7.4.8). Catalysed by guanylate kinase: gmk.
- dZDP => dZTP. dZDP + ATP <=> dZTP + ADP (R12853, EC 2.7.4.6). Catalysed by nucleoside-diphosphate kinase: ndk.
- Deoxyguanosine <=> Guanine. Deoxyguanosine + Orthophosphate <=> Guanine + 2-Deoxy-D-ribose 1-phosphate (R01969, EC 2.4.2.1). Catalysed by purine-nucleoside phosphorylase: punA; purine-nucleoside phosphorylase: deoD.
- GTP => Guanosine 3'-diphosphate 5'-triphosphate. ATP + GTP <=> AMP + Guanosine 3'-diphosphate 5'-triphosphate (R00429, EC 2.7.6.5). Catalysed by GTP diphosphokinase / guanosine-3',5'-bis(diphosphate) 3'-diphosphatase: relA (SMA_0193); GTP pyrophosphokinase: yjbM (SMA_0939), SMA_1214.
- Guanosine 3',5'-bis(diphosphate) <=> GDP. Guanosine 3',5'-bis(diphosphate) + H2O <=> GDP + Diphosphate (R00336, EC 3.1.7.2). Catalysed by GTP diphosphokinase / guanosine-3',5'-bis(diphosphate) 3'-diphosphatase: relA.
- GTP => dGTP. GTP + Formate <=> dGTP + CO2 + H2O (R11633, EC 1.1.98.6). Catalysed by ribonucleoside-triphosphate reductase (formate): nrdD.
- IDP <=> ITP. ATP + IDP <=> ADP + ITP (R00722, EC 2.7.4.6). Catalysed by nucleoside-diphosphate kinase: ndk.
- ITP => IMP. ITP + H2O <=> IMP + Diphosphate (R00720, EC 3.6.1.66). Catalysed by XTP/dITP diphosphohydrolase: SMA_1713.
- ADP-ribose => D-Ribose 5-phosphate. ADP-ribose + H2O <=> AMP + D-Ribose 5-phosphate (R01054, EC 3.6.1.13, 3.6.1.-). Catalysed by ADP-ribose diphosphatase: nudF (SMA_1630).
- alpha-D-Ribose 1-phosphate <=> D-Ribose 5-phosphate (R01057, EC 5.4.2.2, 5.4.2.7). Catalysed by phosphoglucomutase: pgcA (SMA_1040); phosphopentomutase: deoB (SMA_0845).
- XTP => Xanthosine 5'-phosphate. XTP + H2O <=> Xanthosine 5'-phosphate + Diphosphate (R02720, EC 3.6.1.66). Catalysed by XTP/dITP diphosphohydrolase: SMA_1713.
- dIDP <=> dITP. ATP + dIDP <=> ADP + dITP (R03530, EC 2.7.4.6). Catalysed by nucleoside-diphosphate kinase: ndk.
- dITP => 2'-Deoxyinosine 5'-phosphate. dITP + H2O <=> 2'-Deoxyinosine 5'-phosphate + Diphosphate (R03531, EC 3.6.1.66). Catalysed by XTP/dITP diphosphohydrolase: SMA_1713.

[Modules complete in this genome]
- De novo purine biosynthesis, PRPP + glutamine => IMP (M00048)
- Adenine ribonucleotide biosynthesis, IMP => ADP,ATP (M00049)
- Guanine ribonucleotide biosynthesis, IMP => GDP,GTP (M00050)
- Deoxyribonucleotide biosynthesis, ADP/GDP/CDP/UDP => dATP/dGTP/dCTP/dUTP (M00053)
- PRPP biosynthesis, ribose-5P => PRPP (M00005)
